A KEGG organism pathway
Organism: Streptomyces lividans (Prokaryotes > Bacteria > Actinomycetota > Streptomyces)
Projected from a reference pathway through KEGG orthologs, so not all of it need apply to this organism.

## Reaction sequence 1 (genes listed for only part of it)
(1) Acetyl-CoA <=> Malonyl-CoA. ATP + Acetyl-CoA + HCO3- <=> ADP + Orthophosphate + Malonyl-CoA (R00742, EC 6.4.1.2). Catalysed by acetyl-CoA/propionyl-CoA/long-chain acyl-CoA carboxylase, biotin carboxylase, biotin carboxyl carrier protein: bccA1 (SLIV_06790), bccA2 (SLIV_13770).
(2) Malonyl-CoA => Malonyl-[acyl-carrier protein]. Malonyl-CoA + Acyl-carrier protein <=> CoA + Malonyl-[acyl-carrier protein] (R01626, EC 2.3.1.39). Catalysed by [acyl-carrier-protein] S-malonyltransferase: fabD (SLIV_25765).
(3) From the substrate of step 1: Acetyl-CoA => Acetyl-[acyl-carrier protein]. Reaction R01624. No gene is listed for this step.
(4) Acetyl-[acyl-carrier protein] + Malonyl-[acyl-carrier protein] => Acetoacetyl-[acp]. Acetyl-[acyl-carrier protein] + Malonyl-[acyl-carrier protein] <=> Acetoacetyl-[acp] + CO2 + Acyl-carrier protein (R04355, EC 2.3.1.179). Catalysed by 3-oxoacyl-[acyl-carrier-protein] synthase II: SLIV_21450, SLIV_25750, SLIV_35200.
* Alternative to steps 3-4: Acetyl-CoA + Malonyl-[acyl-carrier protein] => Acetoacetyl-[acp]. Acetyl-CoA + Malonyl-[acyl-carrier protein] <=> Acetoacetyl-[acp] + CoA + CO2 (R10707, EC 2.3.1.180). Catalysed by 3-oxoacyl-[acyl-carrier-protein] synthase III: fabH4 (SLIV_05605), fabH2 (SLIV_21460), fabH1 (SLIV_25760), SLIV_31435.

## Further reactions
* Acetoacetyl-[acp] <=> (3R)-3-Hydroxybutanoyl-[acyl-carrier protein]. (3R)-3-Hydroxybutanoyl-[acyl-carrier protein] + NADP+ <=> Acetoacetyl-[acp] + NADPH + H+ (R04533, EC 1.1.1.100). Catalysed by 3-oxoacyl-[acyl-carrier protein] reductase: SLIV_00320, SLIV_02965, SLIV_06825, SLIV_06900, SLIV_12180, SLIV_14930, SLIV_15770, SLIV_28560, fabG (SLIV_28645), SLIV_31045, SLIV_36290.
* Butyryl-[acp] + Malonyl-[acyl-carrier protein] => 3-Oxohexanoyl-[acp]. Butyryl-[acp] + Malonyl-[acyl-carrier protein] <=> 3-Oxohexanoyl-[acp] + CO2 + Acyl-carrier protein (R04952, EC 2.3.1.179). Catalysed by 3-oxoacyl-[acyl-carrier-protein] synthase II: SLIV_21450, SLIV_25750, SLIV_35200.
* 3-Oxohexanoyl-[acp] <=> (3R)-3-Hydroxyhexanoyl-[acyl-carrier protein]. (3R)-3-Hydroxyhexanoyl-[acyl-carrier protein] + NADP+ <=> 3-Oxohexanoyl-[acp] + NADPH + H+ (R04953, EC 1.1.1.100). Catalysed by 3-oxoacyl-[acyl-carrier protein] reductase: SLIV_00320, SLIV_02965, SLIV_06825, SLIV_06900, SLIV_12180, SLIV_14930, SLIV_15770, SLIV_28560, fabG, SLIV_31045, SLIV_36290.
* Hexanoyl-[acp] + Malonyl-[acyl-carrier protein] => 3-Oxooctanoyl-[acp]. Hexanoyl-[acp] + Malonyl-[acyl-carrier protein] <=> 3-Oxooctanoyl-[acp] + CO2 + Acyl-carrier protein (R04957, EC 2.3.1.179). Catalysed by 3-oxoacyl-[acyl-carrier-protein] synthase II: SLIV_21450, SLIV_25750, SLIV_35200.
* 3-Oxooctanoyl-[acp] <=> (3R)-3-Hydroxyoctanoyl-[acyl-carrier protein]. (3R)-3-Hydroxyoctanoyl-[acyl-carrier protein] + NADP+ <=> 3-Oxooctanoyl-[acp] + NADPH + H+ (R04536, EC 1.1.1.100). Catalysed by 3-oxoacyl-[acyl-carrier protein] reductase: SLIV_00320, SLIV_02965, SLIV_06825, SLIV_06900, SLIV_12180, SLIV_14930, SLIV_15770, SLIV_28560, fabG, SLIV_31045, SLIV_36290.
* Octanoyl-[acp] + Malonyl-[acyl-carrier protein] => 3-Oxodecanoyl-[acp]. Octanoyl-[acp] + Malonyl-[acyl-carrier protein] <=> 3-Oxodecanoyl-[acp] + CO2 + Acyl-carrier protein (R04960, EC 2.3.1.179). Catalysed by 3-oxoacyl-[acyl-carrier-protein] synthase II: SLIV_21450, SLIV_25750, SLIV_35200.
* 3-Oxodecanoyl-[acp] <=> (3R)-3-Hydroxydecanoyl-[acyl-carrier protein]. (3R)-3-Hydroxydecanoyl-[acyl-carrier protein] + NADP+ <=> 3-Oxodecanoyl-[acp] + NADPH (R04534, EC 1.1.1.100). Catalysed by 3-oxoacyl-[acyl-carrier protein] reductase: SLIV_00320, SLIV_02965, SLIV_06825, SLIV_06900, SLIV_12180, SLIV_14930, SLIV_15770, SLIV_28560, fabG, SLIV_31045, SLIV_36290.
* Decanoyl-[acp] + Malonyl-[acyl-carrier protein] => 3-Oxododecanoyl-[acp]. Decanoyl-[acp] + Malonyl-[acyl-carrier protein] <=> 3-Oxododecanoyl-[acp] + CO2 + Acyl-carrier protein (R04963, EC 2.3.1.179). Catalysed by 3-oxoacyl-[acyl-carrier-protein] synthase II: SLIV_21450, SLIV_25750, SLIV_35200.
* 3-Oxododecanoyl-[acp] <=> (3R)-3-Hydroxydodecanoyl-[acyl-carrier protein]. (3R)-3-Hydroxydodecanoyl-[acyl-carrier protein] + NADP+ <=> 3-Oxododecanoyl-[acp] + NADPH + H+ (R04964, EC 1.1.1.100). Catalysed by 3-oxoacyl-[acyl-carrier protein] reductase: SLIV_00320, SLIV_02965, SLIV_06825, SLIV_06900, SLIV_12180, SLIV_14930, SLIV_15770, SLIV_28560, fabG, SLIV_31045, SLIV_36290.
* Dodecanoyl-[acyl-carrier protein] + Malonyl-[acyl-carrier protein] => 3-Oxotetradecanoyl-[acp]. Dodecanoyl-[acyl-carrier protein] + Malonyl-[acyl-carrier protein] <=> 3-Oxotetradecanoyl-[acp] + CO2 + Acyl-carrier protein (R04726, EC 2.3.1.179). Catalysed by 3-oxoacyl-[acyl-carrier-protein] synthase II: SLIV_21450, SLIV_25750, SLIV_35200.
* 3-Oxotetradecanoyl-[acp] <=> (3R)-3-Hydroxytetradecanoyl-[acyl-carrier protein]. (3R)-3-Hydroxytetradecanoyl-[acyl-carrier protein] + NADP+ <=> 3-Oxotetradecanoyl-[acp] + NADPH + H+ (R04566, EC 1.1.1.100). Catalysed by 3-oxoacyl-[acyl-carrier protein] reductase: SLIV_00320, SLIV_02965, SLIV_06825, SLIV_06900, SLIV_12180, SLIV_14930, SLIV_15770, SLIV_28560, fabG, SLIV_31045, SLIV_36290.
* Tetradecanoyl-[acp] + Malonyl-[acyl-carrier protein] => 3-Oxohexadecanoyl-[acp]. Tetradecanoyl-[acp] + Malonyl-[acyl-carrier protein] <=> 3-Oxohexadecanoyl-[acp] + CO2 + Acyl-carrier protein (R04968, EC 2.3.1.179). Catalysed by 3-oxoacyl-[acyl-carrier-protein] synthase II: SLIV_21450, SLIV_25750, SLIV_35200.
* 3-Oxohexadecanoyl-[acp] <=> (3R)-3-Hydroxypalmitoyl-[acyl-carrier protein]. (3R)-3-Hydroxypalmitoyl-[acyl-carrier protein] + NADP+ <=> 3-Oxohexadecanoyl-[acp] + NADPH + H+ (R04543, EC 1.1.1.100). Catalysed by 3-oxoacyl-[acyl-carrier protein] reductase: SLIV_00320, SLIV_02965, SLIV_06825, SLIV_06900, SLIV_12180, SLIV_14930, SLIV_15770, SLIV_28560, fabG, SLIV_31045, SLIV_36290.
* Hexadecanoic acid => Palmitoyl-CoA. ATP + Hexadecanoic acid + CoA <=> AMP + Palmitoyl-CoA + Diphosphate (R01280, EC 6.2.1.3). Catalysed by long-chain-fatty-acid---CoA ligase: SLIV_02650, SLIV_04410, fadD15a (SLIV_05670), SLIV_15760, SLIV_24070, SLIV_24880, fadD15b (SLIV_27050), SLIV_31135.
* Acyl-[acyl-carrier protein] + Malonyl-[acyl-carrier protein] => 3-Oxoacyl-[acyl-carrier protein]. Acyl-[acyl-carrier protein] + Malonyl-[acyl-carrier protein] <=> 3-Oxoacyl-[acyl-carrier protein] + CO2 + Acyl-carrier protein (R02768, EC 2.3.1.179). Catalysed by 3-oxoacyl-[acyl-carrier-protein] synthase II: SLIV_21450, SLIV_25750, SLIV_35200.
* 3-Oxoacyl-[acyl-carrier protein] <=> (3R)-3-Hydroxyacyl-[acyl-carrier protein]. (3R)-3-Hydroxyacyl-[acyl-carrier protein] + NADP+ <=> 3-Oxoacyl-[acyl-carrier protein] + NADPH + H+ (R02767, EC 1.1.1.100). Catalysed by 3-oxoacyl-[acyl-carrier protein] reductase: SLIV_00320, SLIV_02965, SLIV_06825, SLIV_06900, SLIV_12180, SLIV_14930, SLIV_15770, SLIV_28560, fabG, SLIV_31045, SLIV_36290.
* Hexadecanoyl-[acp] + Malonyl-[acyl-carrier protein] => 3-Oxostearoyl-[acp]. Hexadecanoyl-[acp] + Malonyl-[acyl-carrier protein] <=> 3-Oxostearoyl-[acp] + Acyl-carrier protein + CO2 (R07762, EC 2.3.1.179). Catalysed by 3-oxoacyl-[acyl-carrier-protein] synthase II: SLIV_21450, SLIV_25750, SLIV_35200.
* 3-Oxostearoyl-[acp] <=> (3R)-3-Hydroxyoctadecanoyl-[acyl-carrier protein]. 3-Oxostearoyl-[acp] + NADPH + H+ <=> (3R)-3-Hydroxyoctadecanoyl-[acyl-carrier protein] + NADP+ (R07763, EC 1.1.1.100). Catalysed by 3-oxoacyl-[acyl-carrier protein] reductase: SLIV_00320, SLIV_02965, SLIV_06825, SLIV_06900, SLIV_12180, SLIV_14930, SLIV_15770, SLIV_28560, fabG, SLIV_31045, SLIV_36290.
* Octadecanoyl-[acyl-carrier protein] => Oleoyl-[acyl-carrier protein]. Octadecanoyl-[acyl-carrier protein] + 2 Reduced ferredoxin + Oxygen + 2 H+ <=> Oleoyl-[acyl-carrier protein] + 2 Oxidized ferredoxin + 2 H2O (R03370, EC 1.14.19.2). Catalysed by acyl-[acyl-carrier protein] desaturase: desA1 (SLIV_04925).
* Hexadecanoyl-[acp] => Hexadecenoyl-[acyl-carrier protein]. Hexadecanoyl-[acp] + 2 Reduced ferredoxin + Oxygen + 2 H+ <=> Hexadecenoyl-[acyl-carrier protein] + 2 Oxidized ferredoxin + 2 H2O (R08161, EC 1.14.19.2). Catalysed by acyl-[acyl-carrier protein] desaturase: desA1.
* Long-chain fatty acid => Long-chain acyl-CoA. ATP + Long-chain fatty acid + CoA <=> AMP + Diphosphate + Long-chain acyl-CoA (R00390, EC 6.2.1.3). Catalysed by long-chain-fatty-acid---CoA ligase: SLIV_02650, SLIV_04410, fadD15a, SLIV_15760, SLIV_24070, SLIV_24880, fadD15b, SLIV_31135.

## Other genes on the map
* SLIV_21445: hypothetical protein [K02078]
* SLIV_25755: hypothetical protein [K02078]
* SLIV_31455: acyl carrier protein [K02078]
* SLIV_35195: acyl carrier protein [K02078]

This pathway is Fatty acid biosynthesis - Streptomyces lividans.
KEGG pathway slv00061
Class: Metabolism > Lipid metabolism

## Modules complete in this genome
* beta-Oxidation, acyl-CoA synthesis (M00086)
